Coenzyme metabolism > FMN/FAD biosynthesis > lumazine synthase (RibE)
Acer truncatum, MapMan bin assignment (PLAZA 5.0)

Identifier: 7.10.7
Parent bin: Coenzyme metabolism > FMN/FAD biosynthesis

Genes assigned to this bin (2):
- Atru.chr3.1980
- Atru.chr8.1217
